Glycine cleavage in Terrisporobacter hibernicus MCA3

Genome GCF_020809405.1 (Clostridia); 4 of 5 orthologous groups present.

- GcvP1, Glycine cleavage system protein P (pyridoxal-binding), N-terminal domain (COG0403; EC 1.4.4.2): JW646_RS06135 (WP_255701566.1, 434 aa)
  N(6)-[(R)-lipoyl]-L-lysyl-[glycine-cleavage complex H protein] + glycine + H(+) = N(6)-[(R)-S(8)-aminomethyldihydrolipoyl]-L-lysyl-[glycine-cleavage complex H protein] + CO2
- GcvP2, Glycine cleavage system protein P (pyridoxal-binding), C-terminal domain (COG1003; EC 1.4.4.2): JW646_RS06130 (WP_228416933.1, 482 aa)
  N(6)-[(R)-lipoyl]-L-lysyl-[glycine-cleavage complex H protein] + glycine + H(+) = N(6)-[(R)-S(8)-aminomethyldihydrolipoyl]-L-lysyl-[glycine-cleavage complex H protein] + CO2
- GcvH, Glycine cleavage system protein H (lipoate-binding) (COG0509): JW646_RS10900 (WP_074919943.1, 125 aa)
- Lpd, Dihydrolipoyl dehydrogenase (COG1249; EC 1.8.1.4): JW646_RS00155 (WP_148557779.1, 665 aa), JW646_RS10870 (WP_228415202.1, 463 aa), JW646_RS14680 (WP_148556285.1, 670 aa), JW646_RS14715 (WP_228415538.1, 641 aa)
  N(6)-[(R)-dihydrolipoyl]-L-lysyl-[protein] + NAD(+) = N(6)-[(R)-lipoyl]-L-lysyl-[protein] + NADH + H(+)
Not found in this genome: GcvT (COG0404)
